# Pantothenate and CoA biosynthesis - Paenibacillus borealis
KEGG pathway pbd00770
Organism: Paenibacillus borealis (Prokaryotes > Bacteria > Bacilli > Paenibacillus)
Projected from a reference pathway through KEGG orthologs, so not all of it need apply to this organism.
Class: Metabolism > Metabolism of cofactors and vitamins

Pantothenate biosynthesis, valine/L-aspartate => pantothenate (module M00119, complete in this genome):
(1) L-Valine <=> 3-Methyl-2-oxobutanoic acid. L-Valine + 2-Oxoglutarate <=> 3-Methyl-2-oxobutanoic acid + L-Glutamate (R01214, EC 2.6.1.42). Catalysed by branched-chain amino acid aminotransferase: PBOR_28450.
(2) 3-Methyl-2-oxobutanoic acid => 2-Dehydropantoate. 5,10-Methylenetetrahydrofolate + 3-Methyl-2-oxobutanoic acid + H2O <=> Tetrahydrofolate + 2-Dehydropantoate (R01226, EC 2.1.2.11). Catalysed by 3-methyl-2-oxobutanoate hydroxymethyltransferase: PBOR_23135.
(3) 2-Dehydropantoate <=> (R)-Pantoate. (R)-Pantoate + NADP+ <=> 2-Dehydropantoate + NADPH + H+ (R02472, EC 1.1.1.169). Catalysed by 2-dehydropantoate 2-reductase: PBOR_17830, PBOR_27285.
(4) New starting compound: L-Aspartate => beta-Alanine. L-Aspartate <=> beta-Alanine + CO2 (R00489, EC 4.1.1.11). Catalysed by aspartate 1-decarboxylase: PBOR_23125.
(5) (R)-Pantoate + beta-Alanine => Pantothenate. ATP + (R)-Pantoate + beta-Alanine <=> AMP + Diphosphate + Pantothenate (R02473, EC 6.3.2.1). Catalysed by pantoate--beta-alanine ligase: PBOR_23130.

Coenzyme A biosynthesis, pantothenate => CoA (module M00120, complete in this genome):
(1) Pantothenate => D-4'-Phosphopantothenate. ATP + Pantothenate <=> ADP + D-4'-Phosphopantothenate (R03018, EC 2.7.1.33). Catalysed by type III pantothenate kinase: PBOR_00320.
(2) D-4'-Phosphopantothenate => (R)-4'-Phosphopantothenoyl-L-cysteine. CTP + D-4'-Phosphopantothenate + L-Cysteine <=> CMP + Diphosphate + (R)-4'-Phosphopantothenoyl-L-cysteine (R04231, EC 6.3.2.5). Catalysed by phosphopantothenoylcysteine decarboxylase / phosphopantothenate---cysteine ligase: PBOR_15660.
(3) (R)-4'-Phosphopantothenoyl-L-cysteine => Pantetheine 4'-phosphate. (R)-4'-Phosphopantothenoyl-L-cysteine <=> Pantetheine 4'-phosphate + CO2 (R03269, EC 4.1.1.36). Catalysed by phosphopantothenoylcysteine decarboxylase / phosphopantothenate---cysteine ligase: PBOR_15660.
(4) Pantetheine 4'-phosphate <=> Dephospho-CoA. ATP + Pantetheine 4'-phosphate <=> Diphosphate + Dephospho-CoA (R03035, EC 2.7.7.3). Catalysed by pantetheine-phosphate adenylyltransferase: coaD (PBOR_16825).
(5) Dephospho-CoA => CoA. ATP + Dephospho-CoA <=> ADP + CoA (R00130, EC 2.7.1.24). Catalysed by dephospho-CoA kinase: PBOR_11775.

Pyrimidine degradation, uracil => beta-alanine, thymine => 3-aminoisobutanoate (module M00046, complete in this genome):
(1) Uracil <=> 5,6-Dihydrouracil. 5,6-Dihydrouracil + NAD+ <=> Uracil + NADH + H+ (R00977, EC 1.3.1.1). Catalysed by dihydropyrimidine dehydrogenase (NAD+) subunit PreT: PBOR_34355; dihydropyrimidine dehydrogenase (NAD+) subunit PreA: PBOR_34350.
(2) 5,6-Dihydrouracil => 3-Ureidopropionate. 5,6-Dihydrouracil + H2O <=> 3-Ureidopropionate (R02269, EC 3.5.2.2). Catalysed by dihydropyrimidinase: PBOR_34345.
(3) 3-Ureidopropionate => beta-Alanine. 3-Ureidopropionate + H2O <=> beta-Alanine + CO2 + Ammonia (R00905, EC 3.5.1.6). Catalysed by beta-ureidopropionase / N-carbamoyl-L-amino-acid hydrolase: PBOR_01280, PBOR_06065, PBOR_08965.
(4) New starting compound: Thymine => (R)-5,6-Dihydrothymine. (R)-5,6-Dihydrothymine + NAD+ <=> Thymine + NADH + H+ (R11026, EC 1.3.1.1). Catalysed by dihydropyrimidine dehydrogenase (NAD+) subunit PreT: PBOR_34355; dihydropyrimidine dehydrogenase (NAD+) subunit PreA: PBOR_34350.
(5) (R)-5,6-Dihydrothymine => (R)-3-Ureidoisobutyrate. (R)-5,6-Dihydrothymine + H2O <=> (R)-3-Ureidoisobutyrate (R03055, EC 3.5.2.2). Catalysed by dihydropyrimidinase: PBOR_34345.
(6) (R)-3-Ureidoisobutyrate => (R)-3-Amino-2-methylpropanoate. (R)-3-Ureidoisobutyrate + H2O <=> (R)-3-Amino-2-methylpropanoate + CO2 + Ammonia (R04666, EC 3.5.1.6). Catalysed by beta-ureidopropionase / N-carbamoyl-L-amino-acid hydrolase: PBOR_01280, PBOR_06065, PBOR_08965.

Further reactions:
- 3-Aminopropanal => beta-Alanine. 3-Aminopropanal + NAD+ + H2O <=> beta-Alanine + NADH + H+ (R00904, EC 1.2.1.3). Catalysed by aldehyde dehydrogenase (NAD+): PBOR_18055, PBOR_34610.
- CoA + Apo-[acyl-carrier protein] => Acyl-carrier protein + Adenosine 3',5'-bisphosphate. CoA + Apo-[acyl-carrier protein] <=> Adenosine 3',5'-bisphosphate + Acyl-carrier protein (R01625, EC 2.7.8.7, 2.7.8.-). Catalysed by holo-[acyl-carrier protein] synthase: PBOR_03135, PBOR_06590; 4'-phosphopantetheinyl transferase: PBOR_17080, PBOR_19390.
- Pyruvate => (S)-2-Acetolactate. (S)-2-Acetolactate + CO2 <=> 2 Pyruvate (R00226, EC 2.2.1.6). Catalysed by acetolactate synthase I/II/III large subunit: PBOR_07785, PBOR_23485; acetolactate synthase I/III small subunit: PBOR_07790.
- (S)-2-Acetolactate => (R)-2,3-Dihydroxy-3-methylbutanoate. (R)-2,3-Dihydroxy-3-methylbutanoate + NADP+ <=> (S)-2-Acetolactate + NADPH + H+ (R04439, EC 1.1.1.86). Catalysed by ketol-acid reductoisomerase: PBOR_07795.
- (R)-2,3-Dihydroxy-3-methylbutanoate => 3-Methyl-2-oxobutanoic acid. (R)-2,3-Dihydroxy-3-methylbutanoate <=> 3-Methyl-2-oxobutanoic acid + H2O (R04441, EC 4.2.1.9). Catalysed by dihydroxy-acid dehydratase: PBOR_10085.
- Pantetheine => Pantetheine 4'-phosphate. ATP + Pantetheine <=> ADP + Pantetheine 4'-phosphate (R02971, EC 2.7.1.33). Catalysed by type III pantothenate kinase: PBOR_00320.
- N-((R)-Pantothenoyl)-L-cysteine => (R)-4'-Phosphopantothenoyl-L-cysteine. ATP + N-((R)-Pantothenoyl)-L-cysteine <=> ADP + (R)-4'-Phosphopantothenoyl-L-cysteine (R04391, EC 2.7.1.33). Catalysed by type III pantothenate kinase: PBOR_00320.

Compounds on the reference map, across all species:
CoA; Pyruvate; L-Aspartate; Adenosine 3',5'-bisphosphate; L-Cysteine; beta-Alanine; Uracil; 3-Methyl-2-oxobutanoic acid; L-Valine; Acyl-carrier protein; 5,6-Dihydrouracil; (R)-Pantoate; Spermine; Pantetheine; Pantothenate; Dephospho-CoA; 2-Dehydropantoate; (R)-4-Dehydropantoate; (R)-3,3-Dimethylmalate; Pantetheine 4'-phosphate; 3-Ureidopropionate; D-4'-Phosphopantothenate; Apo-[acyl-carrier protein]; N-((R)-Pantothenoyl)-L-cysteine; (R)-2,3-Dihydroxy-3-methylbutanoate; (R)-4'-Phosphopantothenoyl-L-cysteine; 3-Aminopropanal; Pantothenol; (S)-2-Acetolactate; (R)-4-Phosphopantoate

Modules complete in this genome:
- Valine/isoleucine biosynthesis, pyruvate => valine / 2-oxobutanoate => isoleucine (M00019)
- Pyrimidine degradation, uracil => beta-alanine, thymine => 3-aminoisobutanoate (M00046)
- Pantothenate biosynthesis, valine/L-aspartate => pantothenate (M00119)
- Coenzyme A biosynthesis, pantothenate => CoA (M00120)

Related pathways:
- Glycolysis / Gluconeogenesis; Pyrimidine metabolism; Alanine, aspartate and glutamate metabolism; Cysteine and methionine metabolism; Arginine and proline metabolism; beta-Alanine metabolism; Propanoate metabolism
